# Cell cycle organisation > germline development > male germ cell division > regulatory factor (DUO3)

Organism: Tarenaya hassleriana
Source: MapMan bin assignment (PLAZA 5.0)

Genes assigned to this bin (1):
- THA.LOC104812970

Identifier: 13.7.1.3
Parent bin: Cell cycle organisation > germline development > male germ cell division
